A KEGG organism pathway
Organism: Methylotenera versatilis (Prokaryotes > Bacteria > Betaproteobacteria > Methylotenera)
The steps and any description are KEGG's general ones. This genome's genes are matched to them by orthology.

## Reactions
* O-1-Alk-1-enyl-2-acyl-sn-glycero-3-phosphoethanolamine => 1-(1-Alkenyl)-sn-glycero-3-phosphoethanolamine. O-1-Alk-1-enyl-2-acyl-sn-glycero-3-phosphoethanolamine + H2O <=> 1-(1-Alkenyl)-sn-glycero-3-phosphoethanolamine + Carboxylate (R07379, EC 3.1.1.4). Catalysed by phospholipase A1/A2: M301_0416.
* 1-Radyl-2-acyl-sn-glycero-3-phosphocholine => 1-Organyl-2-lyso-sn-glycero-3-phosphocholine. 1-Radyl-2-acyl-sn-glycero-3-phosphocholine + H2O <=> 1-Organyl-2-lyso-sn-glycero-3-phosphocholine + Carboxylate (R07387, EC 3.1.1.4). Catalysed by phospholipase A1/A2: M301_0416.

This pathway is Ether lipid metabolism - Methylotenera versatilis.
KEGG pathway meh00565
Class: Metabolism > Lipid metabolism
